Pathway: Chemical carcinogenesis - reactive oxygen species - Myotis yumanensis (Yuma myotis)
KEGG pathway myum05208
Organism: Myotis yumanensis (Yuma myotis) (Eukaryotes > Animals > Mammals > Chiroptera)
Projected from a reference pathway through KEGG orthologs, so not all of it need apply to this organism.
Class: Human Diseases > Cancer: overview

Interactions and regulation (reference wiring, genes placed by orthology)
- Key: -> activation, -| inhibition, => induced expression, =| repressed expression, --- binding, -+- dissociation, ..> indirect effect, -/- lost interaction, ... state change.
- Methanearsonous acid -| SDHA group (SDHA, SDHB, SDHC, SDHD, 139020517 [SDHD]); COX4I1 group (COX4I1, COX4I2, COX5A, COX5B, COX6A1, COX6A2, COX6B1, COX6B2, COX6C, COX7A1, COX7A2, COX7A2L, COX7B2, COX7C, COX8A, 139016189 [COX6B], 139008149 [COX6C], 139002152 [COX7B])
- Dimethylarsinous acid -| SDHA group
- Cadmium -| UQCRFS1 group (UQCRFS1, CYC1, UQCRC1, UQCRC2, UQCRH, UQCRB, UQCRQ, UQCR10, UQCR11)
- Cadmium =| SOD1 (indirect effect)
- DDT -| SOD1 (indirect effect)
- Lead -| SOD1; CAT
- Benzo[a]pyrene -> AHR
- AHR => CYP1A1; CYP1B1
- 2,3,7,8-Tetrachlorodibenzodioxin -> AHR
- 2,2',4,4'-Tetrabromodiphenyl ether => the complex of NOX4 + CYBA (indirect effect)
- the complex of NOX4 + CYBA -> Superoxide
- 4-(N-Nitrosomethylamino)-1-(3-pyridyl)-1-butanone => the complex of CYBA + NCF1 + NCF2 (indirect effect)
- the complex of CYBA + NCF1 + NCF2 -> Superoxide
- EGF -> EGFR
- EGFR -> GRB2; PIK3R3 group (PIK3R3, PIK3R1, PIK3R2, PIK3CD, PIK3CA, PIK3CB)
- GRB2 -> SOS2/SOS1
- SOS2/SOS1 -> HRAS/KRAS/NRAS
- HRAS/KRAS/NRAS -> BRAF/RAF1; MAPK11 group (MAPK11, MAPK12, MAPK13, MAPK14)
- BRAF/RAF1 -> MAP2K1/MAP2K2 (phosphorylation)
- MAP2K1/MAP2K2 -> MAPK1/MAPK3 (phosphorylation)
- MAPK1/MAPK3 -> JUN/FOS
- MAPK11 group -> JUN/FOS
- PIK3R3 group -> RAC1
- PIK3R3 group -> Phosphatidylinositol-3,4,5-trisphosphate
- RAC1 -> the complex of CYBA + NCF1 + NCF2
- Phosphatidylinositol-3,4,5-trisphosphate -| PTEN (dephosphorylation)
- Phosphatidylinositol-3,4,5-trisphosphate -> AKT2/AKT3/AKT1; PDPK1
- AKT2/AKT3/AKT1 -| FOXO3; BAD (phosphorylation)
- PDPK1 -> AKT2/AKT3/AKT1 (phosphorylation)
- HGF -> MET
- MET -> PIK3R3 group; GRB2
- Benzo[a]pyrene => the complex of CYBA + NCF1 + NCF2 (indirect effect)
- Reactive oxygen species -| PTEN; PTPN1; PTPRJ/PTPN11; KEAP1
- Reactive oxygen species -> MAP3K5; CHUK/IKBKB; PLD2/PLD1; MAP3K14; HIF1A
- MAP3K5 -> MAP2K4/MAP2K7; MAPK11 group
- MAP2K4/MAP2K7 -> MAPK10/MAPK9/MAPK8 (phosphorylation)
- MAPK10/MAPK9/MAPK8 -> JUN/FOS
- PTPN1 -| MET (dephosphorylation)
- PTPRJ/PTPN11 -| SRC; PTK2
- SRC -> ABL1/ABL2
- SRC -> PRKCD (phosphorylation)
- PRKCD -> PRKD2/PRKD1/PRKD3 (phosphorylation)
- PRKD2/PRKD1/PRKD3 -> CHUK/IKBKB
- CHUK/IKBKB phosphorylates NFKBIA
- ABL1/ABL2 -> PRKD2/PRKD1/PRKD3 (phosphorylation)
- MAP3K14 -> RELA/NFKB1
- PLD2/PLD1 -> PRKD2/PRKD1/PRKD3
- KEAP1 -| NFE2L2
- NFE2L2 => NQO1; HMOX1; AKR1A1
- the complex of HIF1A + ARNT => VEGFA

Genes
- AKR1A1 (139003249): alcohol dehydrogenase (NADP+) [K00002; EC 1.1.1.2]
- SDHA (139008598): succinate dehydrogenase (ubiquinone) flavoprotein subunit [K00234; EC 1.3.5.1]
- SDHB (139002922): succinate dehydrogenase (ubiquinone) iron-sulfur subunit [K00235; EC 1.3.5.1]
- SDHC (138996297): succinate dehydrogenase (ubiquinone) cytochrome b560 subunit [K00236]
- SDHD (139017519): succinate dehydrogenase (ubiquinone) membrane anchor subunit [K00237]
- 139020517: succinate dehydrogenase (ubiquinone) membrane anchor subunit [K00237]
- NQO1 (138996933): NAD(P)H dehydrogenase (quinone) [K00355; EC 1.6.5.2]
- UQCRFS1 (138996967): ubiquinol-cytochrome c reductase iron-sulfur subunit [K00411; EC 7.1.1.8]
- CYC1 (138993337): ubiquinol-cytochrome c reductase cytochrome c1 subunit [K00413]
- UQCRC1 (138992430): ubiquinol-cytochrome c reductase core subunit 1 [K00414]
- UQCRC2 (139009402): ubiquinol-cytochrome c reductase core subunit 2 [K00415]
- UQCRH (139003231): ubiquinol-cytochrome c reductase subunit 6 [K00416]
- UQCRB (138993091): cytochrome b-c1 complex subunit 7 [K00417]
- UQCRQ (139011678): ubiquinol-cytochrome c reductase subunit 8 [K00418]
- UQCR10 (138997560): ubiquinol-cytochrome c reductase subunit 9 [K00419]
- UQCR11 (139010785): ubiquinol-cytochrome c reductase subunit 10 [K00420]
- HMOX1 (139007508): heme oxygenase 1 [K00510; EC 1.14.14.18]
- PIK3CD (139002846): (RefSeq) phosphatidylinositol 4,5-bisphosphate 3-kinase catalytic subunit delta isoform isoform X1 [K00922; EC 2.7.1.153]
- PIK3CA (139004081): (RefSeq) phosphatidylinositol 4,5-bisphosphate 3-kinase catalytic subunit alpha isoform [K00922; EC 2.7.1.153]
- PIK3CB (139022390): (RefSeq) phosphatidylinositol 4,5-bisphosphate 3-kinase catalytic subunit beta isoform isoform X1 [K00922; EC 2.7.1.153]
- PTEN (139021913): phosphatidylinositol-3,4,5-trisphosphate 3-phosphatase and dual-specificity protein phosphatase PTEN [K01110; EC 3.1.3.16, 3.1.3.48, 3.1.3.67]
- PLD2 (138994228): (RefSeq) phospholipase D2 isoform X1 [K01115; EC 3.1.4.4]
- PLD1 (139004097): (RefSeq) phospholipase D1 isoform X1 [K01115; EC 3.1.4.4]
- EPHX1 (138999231): microsomal epoxide hydrolase [K01253; EC 3.3.2.9]
- ATP5PB (138996056): F-type H+-transporting ATPase subunit b [K02127]
- ATP5PF (139004188): F-type H+-transporting ATPase subunit 6 [K02131]
- ATP5F1A (139014187): F-type H+-transporting ATPase subunit alpha [K02132]
- ATP5F1B (139007014): F-type H+-transporting ATPase subunit beta [K02133; EC 7.1.2.2]
- ATP5F1D (139010774): F-type H+-transporting ATPase subunit delta [K02134]
- ATP5F1E (139013587): F-type H+-transporting ATPase subunit epsilon [K02135]
- ATP5F1C (138992719): F-type H+-transporting ATPase subunit gamma [K02136]
- ATP5PO (139004319): F-type H+-transporting ATPase subunit O [K02137]
- ATP5PD (138994594): F-type H+-transporting ATPase subunit d [K02138]
- BAD (139018700): Bcl-2-antagonist of cell death [K02158]
- COX4I1 (138997167): cytochrome c oxidase subunit 4 [K02263]
- COX4I2 (139014527): cytochrome c oxidase subunit 4 [K02263]
- COX5A (139020488): cytochrome c oxidase subunit 5a [K02264]
- COX5B (139020168): cytochrome c oxidase subunit 5b [K02265]
- COX6A1 (138997802): cytochrome c oxidase subunit 6a [K02266]
- COX6A2 (139009359): cytochrome c oxidase subunit 6a [K02266]
- COX6B1 (138996961): cytochrome c oxidase subunit 6b [K02267]
- COX6B2 (138999918): cytochrome c oxidase subunit 6b [K02267]
- 139016189: cytochrome c oxidase subunit 6b [K02267]
- COX6C (138992961): cytochrome c oxidase subunit 6c [K02268]
- 139008149: cytochrome c oxidase subunit 6c [K02268]
- COX7A1 (138997059): cytochrome c oxidase subunit 7a [K02270]
- COX7A2 (139012380): cytochrome c oxidase subunit 7a [K02270]
- COX7A2L (139019851): cytochrome c oxidase subunit 7a [K02270]
- 139002152: cytochrome c oxidase subunit 7b [K02271]
- COX7B2 (139007286): cytochrome c oxidase subunit 7b [K02271]
- COX7C (139008733): cytochrome c oxidase subunit 7c [K02272]
- COX8A (139018684): cytochrome c oxidase subunit 8 [K02273]
- NFKB1 (138992969): nuclear factor NF-kappa-B p105 subunit [K02580]
- PIK3R3 (139003233): (RefSeq) phosphatidylinositol 3-kinase regulatory subunit gamma [K02649]
- PIK3R1 (139008634): (RefSeq) phosphatidylinositol 3-kinase regulatory subunit alpha isoform X1 [K02649]
- PIK3R2 (139011132): (RefSeq) phosphatidylinositol 3-kinase regulatory subunit beta [K02649]
- HRAS (139018599): (RefSeq) GTPase HRas isoform X1 [K02833]
- SOS2 (139013792): son of sevenless [K03099]
- SOS1 (139019838): son of sevenless [K03099]
- CAT (139018859): catalase [K03781; EC 1.11.1.6]
- NDUFS1 (139014952): NADH dehydrogenase (ubiquinone) Fe-S protein 1 [K03934; EC 7.1.1.2]
- NDUFS2 (138996280): NADH dehydrogenase (ubiquinone) Fe-S protein 2 [K03935; EC 7.1.1.2]
- NDUFS3 (139018938): NADH dehydrogenase (ubiquinone) Fe-S protein 3 [K03936; EC 7.1.1.2]
- NDUFS4 (139008475): NADH dehydrogenase (ubiquinone) Fe-S protein 4 [K03937]
- NDUFS5 (139003204): NADH dehydrogenase (ubiquinone) Fe-S protein 5 [K03938]
- NDUFS6 (139008584): NADH dehydrogenase (ubiquinone) Fe-S protein 6 [K03939]
- NDUFS7 (139010768): NADH dehydrogenase (ubiquinone) Fe-S protein 7 [K03940; EC 7.1.1.2]
- NDUFS8 (139018830): NADH dehydrogenase (ubiquinone) Fe-S protein 8 [K03941; EC 7.1.1.2]
- NDUFV1 (139018821): NADH dehydrogenase (ubiquinone) flavoprotein 1 [K03942; EC 7.1.1.2]
- NDUFV2 (139014018): NADH dehydrogenase (ubiquinone) flavoprotein 2 [K03943; EC 7.1.1.2]
- NDUFV3 (139004257): NADH dehydrogenase (ubiquinone) flavoprotein 3 [K03944]
- 139006792: NADH dehydrogenase (ubiquinone) 1 alpha subcomplex subunit 1 [K03945]
- NDUFA2 (139010413): NADH dehydrogenase (ubiquinone) 1 alpha subcomplex subunit 2 [K03946]
- NDUFA3 (139000073): NADH dehydrogenase (ubiquinone) 1 alpha subcomplex subunit 3 [K03947]
- COXFA4L2 (139006996): NADH dehydrogenase (ubiquinone) 1 alpha subcomplex subunit 4 [K03948]
- COXFA4 (139016964): NADH dehydrogenase (ubiquinone) 1 alpha subcomplex subunit 4 [K03948]
- NDUFA5 (139016165): NADH dehydrogenase (ubiquinone) 1 alpha subcomplex subunit 5 [K03949]
- NDUFA6 (139007623): NADH dehydrogenase (ubiquinone) 1 alpha subcomplex subunit 6 [K03950]
- NDUFA7 (139011246): NADH dehydrogenase (ubiquinone) 1 alpha subcomplex subunit 7 [K03951]
- NDUFA8 (139020836): NADH dehydrogenase (ubiquinone) 1 alpha subcomplex subunit 8 [K03952]
- NDUFA9 (139006835): NADH dehydrogenase (ubiquinone) 1 alpha subcomplex subunit 9 [K03953]
- NDUFA10 (139015153): NADH dehydrogenase (ubiquinone) 1 alpha subcomplex subunit 10 [K03954]
- NDUFAB1 (139009384): NADH dehydrogenase (ubiquinone) 1 alpha/beta subcomplex 1, acyl-carrier protein [K03955]
- NDUFA11 (139010879): NADH dehydrogenase (ubiquinone) 1 alpha subcomplex subunit 11 [K03956]
- NDUFB2 (139016260): NADH dehydrogenase (ubiquinone) 1 beta subcomplex subunit 2 [K03958]
- NDUFB3 (139014911): NADH dehydrogenase (ubiquinone) 1 beta subcomplex subunit 3 [K03959]
- NDUFB4 (139003879): NADH dehydrogenase (ubiquinone) 1 beta subcomplex subunit 4 [K03960]
- NDUFB5 (139004076): NADH dehydrogenase (ubiquinone) 1 beta subcomplex subunit 5 [K03961]
- NDUFB6 (139021135): NADH dehydrogenase (ubiquinone) 1 beta subcomplex subunit 6 [K03962]
- NDUFB7 (139011005): NADH dehydrogenase (ubiquinone) 1 beta subcomplex subunit 7 [K03963]
- NDUFB8 (139021809): NADH dehydrogenase (ubiquinone) 1 beta subcomplex subunit 8 [K03964]
- NDUFB9 (138993183): NADH dehydrogenase (ubiquinone) 1 beta subcomplex subunit 9 [K03965]
- NDUFB10 (139009187): NADH dehydrogenase (ubiquinone) 1 beta subcomplex subunit 10 [K03966]
- NDUFC1 (139010576): NADH dehydrogenase (ubiquinone) 1 subunit C1 [K03967]
- NDUFC2 (139017373): NADH dehydrogenase (ubiquinone) 1 subunit C2 [K03968]
- EGF (138992192): epidermal growth factor [K04357]
- EGFR (139016584): epidermal growth factor receptor [K04361; EC 2.7.10.1]
- GRB2 (138994590): (RefSeq) growth factor receptor-bound protein 2 isoform X1 [K04364]
- BRAF (139016258): B-Raf proto-oncogene serine/threonine-protein kinase [K04365; EC 2.7.11.1]
- RAF1 (139022440): RAF proto-oncogene serine/threonine-protein kinase [K04366; EC 2.7.11.1]
- MAP2K1 (139013923): mitogen-activated protein kinase kinase 1 [K04368; EC 2.7.12.2]
- MAP2K2 (139010841): mitogen-activated protein kinase kinase 2 [K04369; EC 2.7.12.2]
- MAPK1 (138997965): mitogen-activated protein kinase 1/3 [K04371; EC 2.7.11.24]
- MAPK3 (139009286): mitogen-activated protein kinase 1/3 [K04371; EC 2.7.11.24]
- FOS (139011136): (RefSeq) LOW QUALITY PROTEIN: protein c-Fos [K04379]
- RAC1 (139010182): (RefSeq) ras-related C3 botulinum toxin substrate 1 isoform X1 [K04392]
- MAP3K5 (139012195): mitogen-activated protein kinase kinase kinase 5 [K04426; EC 2.7.11.25]
- MAP2K4 (138994872): mitogen-activated protein kinase kinase 4 [K04430; EC 2.7.12.2]
- MAP2K7 (139011252): mitogen-activated protein kinase kinase 7 [K04431; EC 2.7.12.2]
- MAPK10 (138993863): mitogen-activated protein kinase 8/9/10 (c-Jun N-terminal kinase) [K04440; EC 2.7.11.24]
- MAPK9 (139011301): mitogen-activated protein kinase 8/9/10 (c-Jun N-terminal kinase) [K04440; EC 2.7.11.24]
- MAPK8 (139022111): mitogen-activated protein kinase 8/9/10 (c-Jun N-terminal kinase) [K04440; EC 2.7.11.24]
- MAPK11 (139005829): p38 MAP kinase [K04441; EC 2.7.11.24]
- MAPK12 (139007681): p38 MAP kinase [K04441; EC 2.7.11.24]
- MAPK13 (139012572): p38 MAP kinase [K04441; EC 2.7.11.24]
- MAPK14 (139012574): p38 MAP kinase [K04441; EC 2.7.11.24]
- JUN (139003413): transcription factor AP-1 [K04448]
- AKT2 (138997067): RAC serine/threonine-protein kinase [K04456; EC 2.7.11.1]
- AKT3 (138999269): RAC serine/threonine-protein kinase [K04456; EC 2.7.11.1]
- AKT1 (139008629): RAC serine/threonine-protein kinase [K04456; EC 2.7.11.1]
- MAP3K14 (138994259): mitogen-activated protein kinase kinase kinase 14 [K04466; EC 2.7.11.25]
- CHUK (139021820): inhibitor of nuclear factor kappa-B kinase subunit alpha [K04467; EC 2.7.11.10]
- SOD2 (139012054): superoxide dismutase, Fe-Mn family [K04564; EC 1.15.1.1]
- SOD1 (139004342): superoxide dismutase, Cu-Zn family [K04565; EC 1.15.1.1]
- NFKBIA (139018949): (RefSeq) NF-kappa-B inhibitor alpha [K04734]
- RELA (139018756): transcription factor p65 [K04735]
- MET (139016126): proto-oncogene tyrosine-protein kinase Met [K05099; EC 2.7.10.1]
- VEGFA (139012479): (RefSeq) vascular endothelial growth factor A, long form [K05448]
- HGF (139016932): (RefSeq) hepatocyte growth factor isoform X1 [K05460]
- NFE2L2 (139015206): nuclear factor erythroid 2-related factor 2 [K05638]
- PTPN1 (139013624): tyrosine-protein phosphatase non-receptor type 1 [K05696; EC 3.1.3.48]
- PTPRJ (139018946): receptor-type tyrosine-protein phosphatase eta [K05698; EC 3.1.3.48]
- SRC (139013872): (RefSeq) proto-oncogene tyrosine-protein kinase Src isoform X1 [K05704; EC 2.7.10.2]
- PTK2 (138993289): focal adhesion kinase 1 [K05725; EC 2.7.10.2]
- VDAC1 (139010489): voltage-dependent anion channel protein 1 [K05862]
- SLC25A6 (139000543): solute carrier family 25 (mitochondrial adenine nucleotide translocator), member 4/5/6/31 [K05863]
- SLC25A4 (139005906): solute carrier family 25 (mitochondrial adenine nucleotide translocator), member 4/5/6/31 [K05863]
- SLC25A31 (139011707): solute carrier family 25 (mitochondrial adenine nucleotide translocator), member 4/5/6/31 [K05863]
- 139017004: solute carrier family 25 (mitochondrial adenine nucleotide translocator), member 4/5/6/31 [K05863]
- 139022325: solute carrier family 25 (mitochondrial adenine nucleotide translocator), member 4/5/6/31 [K05863]
- PRKCD (138992212): novel protein kinase C delta type [K06068; EC 2.7.11.13]
- PRKD2 (138999695): protein kinase D [K06070; EC 2.7.11.13]
- PRKD1 (139018682): protein kinase D [K06070; EC 2.7.11.13]
- PRKD3 (139019821): protein kinase D [K06070; EC 2.7.11.13]
- PDPK1 (139009153): (RefSeq) 3-phosphoinositide-dependent protein kinase 1 isoform X1 [K06276; EC 2.7.11.1]
- ABL1 (139020682): abelson tyrosine-protein kinase 1 [K06619; EC 2.7.10.2]
- IKBKB (139006025): inhibitor of nuclear factor kappa-B kinase subunit beta [K07209; EC 2.7.11.10]
- PTPN11 (138997895): tyrosine-protein phosphatase non-receptor type 11 [K07293; EC 3.1.3.48]
- CYP1A1 (139020615): cytochrome P450 family 1 subfamily A1 [K07408; EC 1.14.14.1]
- CYP1A2 (139005201): cytochrome P450 family 1 subfamily A2 [K07409; EC 1.14.14.1]
- CYP1B1 (139019830): cytochrome P450 family 1 subfamily B1 [K07410; EC 1.14.14.1]
- CYP2E1 (139021414): cytochrome P450 family 2 subfamily E1 [K07415; EC 1.14.14.-]
- KRAS (139007267): (RefSeq) GTPase KRas isoform X1 [K07827]
- NRAS (138995405): (RefSeq) GTPase NRas [K07828]
- CYBA (138997020): (RefSeq) cytochrome b-245 light chain isoform X1 [K08009]
- NCF2 (138996454): (RefSeq) neutrophil cytosol factor 2 isoform X1 [K08010]
- NCF1 (139008981): (RefSeq) neutrophil cytosol factor 1 [K08011]
- HIF1A (139012643): hypoxia-inducible factor 1 alpha [K08268]
- EPHX2 (139010731): soluble epoxide hydrolase / lipid-phosphate phosphatase [K08726; EC 3.3.2.10, 3.1.3.76]
- ABL2 (138996250): abelson tyrosine-protein kinase 2 [K08887; EC 2.7.10.2]
- AHR (139016393): aryl hydrocarbon receptor [K09093]
- ARNT (138996245): aryl hydrocarbon receptor nuclear translocator [K09097]
- FOXO3 (139012279): forkhead box protein O3 [K09408]
- PPIF (139022051): peptidyl-prolyl isomerase F (cyclophilin D) [K09565; EC 5.2.1.8]
- KEAP1 (139010938): kelch-like protein 19 [K10456]
- NDUFB11 (139007633): NADH dehydrogenase (ubiquinone) 1 beta subcomplex subunit 11 [K11351]
- NDUFA12 (139005714): NADH dehydrogenase (ubiquinone) 1 alpha subcomplex subunit 12 [K11352]
- NDUFA13 (139011176): NADH dehydrogenase (ubiquinone) 1 alpha subcomplex subunit 13 [K11353]
- LPO (138995155): lactoperoxidase [K12550; EC 1.11.1.7]
- SLC26A1 (139007822): solute carrier family 26 (sulfate anion transporter), member 1 [K14700]
- SLC26A2 (139010329): solute carrier family 26 (sulfate anion transporter), member 2 [K14701]
- SLC26A6 (138992432): solute carrier family 26 (sulfate anion transporter), member 6 [K14704]
- SLC26A9 (138995620): solute carrier family 26 (sulfate anion transporter), member 9 [K14706]
- VDAC2 (139022040): voltage-dependent anion channel protein 2 [K15040]
- VDAC3 (139006028): voltage-dependent anion channel protein 3 [K15041]
- NOX4 (139017426): NADPH oxidase 4 [K21423; EC 1.6.3.-]
- EPHX3 (139009917): epoxide hydrolase 3 [K22368; EC 3.3.2.10]
- EPHX4 (139001899): epoxide hydrolase 4 [K22369; EC 3.3.-.-]
